A KEGG organism pathway
Organism: Serpula lacrymans (Eukaryotes > Fungi > Basidiomycetes > Agaricomycetes)
Projected from a reference pathway through KEGG orthologs, so not all of it need apply to this organism.
Only part of this genome's gene assignments is listed here.

Interactions and regulation (reference wiring, genes placed by orthology):
- Key: -> activation, -| inhibition, => induced expression, =| repressed expression, --- binding, -+- dissociation, ..> indirect effect, -/- lost interaction, ... state change.
- SERLADRAFT_469664 [TTK] -> SERLADRAFT_471526 [MAD1] (phosphorylation)
- SERLADRAFT_471526 [MAD1] -+- the complex of SERLADRAFT_411321 [MAD2] + SERLADRAFT_414564 [CDC20]/SERLADRAFT_434615 [CDC20]
- the complex of SERLADRAFT_411321 [MAD2] + SERLADRAFT_414564 [CDC20]/SERLADRAFT_434615 [CDC20] -> the complex of SERLADRAFT_411321 [MAD2] + SERLADRAFT_414564 [CDC20]/SERLADRAFT_434615 [CDC20] + SERLADRAFT_379618 [BUB3]
- the complex of SERLADRAFT_411321 [MAD2] + SERLADRAFT_414564 [CDC20]/SERLADRAFT_434615 [CDC20] + SERLADRAFT_379618 [BUB3] -| the complex of SERLADRAFT_453036 [APC1] group (SERLADRAFT_453036 [APC1], SERLADRAFT_416324 [APC2], SERLADRAFT_452141 [APC3], SERLADRAFT_454537 [APC4], SERLADRAFT_361562 [APC6], SERLADRAFT_448425 [APC8], SERLADRAFT_438236 [APC10], SERLADRAFT_479147 [APC11]) + SERLADRAFT_414564 [CDC20]/SERLADRAFT_434615 [CDC20]
- the complex of SERLADRAFT_453036 [APC1] group + SERLADRAFT_414564 [CDC20]/SERLADRAFT_434615 [CDC20] -| SERLADRAFT_447381 [CDH1] (ubiquitination)
- SERLADRAFT_474632 [HRAD1] --- SERLADRAFT_445435 [HRAD17]
- the complex of SERLADRAFT_438414 [BUB1] + SERLADRAFT_379618 [BUB3] -> SERLADRAFT_414564 [CDC20]/SERLADRAFT_434615 [CDC20] (phosphorylation)
- SERLADRAFT_379618 [BUB3] -> the complex of SERLADRAFT_411321 [MAD2] + SERLADRAFT_414564 [CDC20]/SERLADRAFT_434615 [CDC20] + SERLADRAFT_379618 [BUB3]
- SERLADRAFT_413730 [MRC1] -> SERLADRAFT_415321 [RAD53]
- SERLADRAFT_471848 [CDC28] -> SERLADRAFT_371837 [SWI6] (phosphorylation)
- SERLADRAFT_471848 [CDC28] ..> SERLADRAFT_446655 [PHO85]
- SERLADRAFT_471848 [CDC28] -> SERLADRAFT_371837 [SWI6] (phosphorylation)
- SERLADRAFT_363175 [MIH1] -> SERLADRAFT_471848 [CDC28] (dephosphorylation)
- SERLADRAFT_445696 [ESP1] -| the complex of SERLADRAFT_450019 [SMC3] + SERLADRAFT_458485 [SMC1] + SERLADRAFT_448046 [STAG1_2]
- SERLADRAFT_451597 [CDC45] --- SERLADRAFT_354399 [MCM5] group (SERLADRAFT_354399 [MCM5], SERLADRAFT_452249 [MCM7], SERLADRAFT_360946 [MCM4], SERLADRAFT_361106 [MCM2], SERLADRAFT_444391 [MCM3], SERLADRAFT_360288 [MCM6])
- the complex of SERLADRAFT_415182 [DBF4] + SERLADRAFT_360502 [CDC7] -> SERLADRAFT_354399 [MCM5] group (phosphorylation)
- SERLADRAFT_449013 [ORC1] group (SERLADRAFT_449013 [ORC1], SERLADRAFT_477581 [ORC2], SERLADRAFT_448068 [ORC3], SERLADRAFT_367118 [ORC4], SERLADRAFT_491503 [ORC5]) --- SERLADRAFT_354399 [MCM5] group
- the complex of SERLADRAFT_398215 [SKP1]/SERLADRAFT_370818 [CUL1]/SERLADRAFT_385744 [RBX1] + SERLADRAFT_440992 [MET30] -| SERLADRAFT_448406 [SWE1] (ubiquitination)
- SERLADRAFT_448406 [SWE1] -| the complex of SERLADRAFT_471848 [CDC28] + SERLADRAFT_467354 [CLB2] (phosphorylation)
- SERLADRAFT_356020 [PRMT5] -| SERLADRAFT_448406 [SWE1] (phosphorylation)
- the complex of SERLADRAFT_453036 [APC1] group + SERLADRAFT_447381 [CDH1] -| SERLADRAFT_445649 [CDC5]; SERLADRAFT_467354 [CLB2] (ubiquitination)
- SERLADRAFT_445649 [CDC5] -| SERLADRAFT_448406 [SWE1] (phosphorylation)
- SERLADRAFT_478779 [DBF2] -> SERLADRAFT_334736 [CDC14] (phosphorylation)
- SERLADRAFT_334736 [CDC14] -> SERLADRAFT_447381 [CDH1] (dephosphorylation)

Genes:
- SERLADRAFT_438414: hypothetical protein [K02178; EC 2.7.11.1]
- SERLADRAFT_379618: hypothetical protein [K02180]
- SERLADRAFT_354399: hypothetical protein [K02209; EC 5.6.2.3]
- SERLADRAFT_452249: hypothetical protein [K02210; EC 5.6.2.3]
- SERLADRAFT_360946: hypothetical protein [K02212; EC 5.6.2.3]
- SERLADRAFT_360502: hypothetical protein [K02214; EC 2.7.11.1]
- SERLADRAFT_453634: hypothetical protein [K02216; EC 2.7.11.1]
- SERLADRAFT_415182: hypothetical protein [K02309]
- SERLADRAFT_445696: hypothetical protein [K02365; EC 3.4.22.49]
- SERLADRAFT_356020: hypothetical protein [K02516; EC 2.1.1.320]
- SERLADRAFT_411321: hypothetical protein [K02537]
- SERLADRAFT_361106: hypothetical protein [K02540; EC 5.6.2.3]
- SERLADRAFT_444391: hypothetical protein [K02541; EC 5.6.2.3]
- SERLADRAFT_360288: hypothetical protein [K02542; EC 5.6.2.3]
- SERLADRAFT_363175: hypothetical protein [K02555; EC 3.1.3.48]
- SERLADRAFT_449013: hypothetical protein [K02603]
- SERLADRAFT_477581: hypothetical protein [K02604]
- SERLADRAFT_448068: hypothetical protein [K02605]
- SERLADRAFT_367118: hypothetical protein [K02606]
- SERLADRAFT_491503: putative origin recognition complex, subunit 5-like protein [K02607]
- SERLADRAFT_474632: hypothetical protein [K02830; EC 3.1.11.2]
- SERLADRAFT_415321: hypothetical protein [K02831; EC 2.7.11.-]
- SERLADRAFT_398215: hypothetical protein [K03094]
- SERLADRAFT_448406: hypothetical protein [K03114; EC 2.7.11.1]
- SERLADRAFT_370818: hypothetical protein [K03347]
- SERLADRAFT_453036: hypothetical protein [K03348]
- SERLADRAFT_416324: hypothetical protein [K03349]
- SERLADRAFT_452141: hypothetical protein [K03350]
- SERLADRAFT_454537: hypothetical protein [K03351]
- SERLADRAFT_361562: hypothetical protein [K03353]
- SERLADRAFT_448425: hypothetical protein [K03355]
- SERLADRAFT_438236: hypothetical protein [K03357]
- SERLADRAFT_479147: hypothetical protein [K03358]
- SERLADRAFT_360426: hypothetical protein [K03360]
- SERLADRAFT_447081: hypothetical protein [K03360]
- SERLADRAFT_357303: hypothetical protein [K03361]
- SERLADRAFT_363292: hypothetical protein [K03361]
- SERLADRAFT_414564: hypothetical protein [K03363]
- SERLADRAFT_434615: hypothetical protein [K03363]
- SERLADRAFT_447381: hypothetical protein [K03364]
- SERLADRAFT_455450: hypothetical protein [K03456]
- SERLADRAFT_385744: hypothetical protein [K03868; EC 2.3.2.32]
- SERLADRAFT_473187: hypothetical protein [K04354]
- SERLADRAFT_457401: hypothetical protein [K04371; EC 2.7.11.24]
- SERLADRAFT_457677: hypothetical protein [K04371; EC 2.7.11.24]
- SERLADRAFT_467271: hypothetical protein [K04382; EC 3.1.3.16]
- SERLADRAFT_471848: hypothetical protein [K04563; EC 2.7.11.22]
- SERLADRAFT_451597: hypothetical protein [K06628]
- SERLADRAFT_458485: hypothetical protein [K06636]
- SERLADRAFT_334736: hypothetical protein [K06639; EC 3.1.3.16, 3.1.3.48]
- SERLADRAFT_371837: hypothetical protein [K06648]
- SERLADRAFT_446655: hypothetical protein [K06655; EC 2.7.11.22]
- SERLADRAFT_445649: hypothetical protein [K06660; EC 2.7.11.21]
- SERLADRAFT_445435: hypothetical protein [K06662]
- SERLADRAFT_450019: hypothetical protein [K06669]
- SERLADRAFT_448046: hypothetical protein [K06671]
- SERLADRAFT_471526: hypothetical protein [K06679]
- SERLADRAFT_478779: hypothetical protein [K06684; EC 2.7.11.-]
- SERLADRAFT_469664: hypothetical protein [K08866; EC 2.7.12.1]
- SERLADRAFT_440992: hypothetical protein [K10259]
- SERLADRAFT_413730: hypothetical protein [K11272]
- SERLADRAFT_362928: hypothetical protein [K18669; EC 2.7.12.1]
- SERLADRAFT_467354: hypothetical protein [K23469]

The pathway described above: Cell cycle - yeast - Serpula lacrymans
KEGG pathway sla04111
Class: Cellular Processes > Cell growth and death

Mitotic cell cycle progression is accomplished through a reproducible sequence of events, DNA replication (S phase) and mitosis (M phase) separated temporally by gaps (G1 and G2 phases). G1, S, and G2 phases are collectively known as interphase. In yeast Cdc28 is the catalytic subunit of the cyclin-dependent kinase (CDK). At G1 phase Cdc28 associates with G1-cyclins Cln1 to Cln3, while B-type cyclins Clb1 to Clb6 regulate Cdc28 during S, G2, and M phases. Cln3/Cdc28 activity is required for cells to pass through 'start', the commitment point in G1. When Cln3/Cdc28 accumulates more than a certain threshold, SBF (Swi4/Swi6) and MBF (Mbp1/Swi6) are activated, promoting transcription of Cln1, Cln2, and other genes required for S-phase progression. Cln1 and Cln2 interacting with Cdc28 promote activation of B-type cyclin associated CDK, which drives DNA replication and entry into mitosis. Specifically, Cdc28 association with Clb2 and Clb1 promotes entry into mitosis. Cells suffering from DNA damage, spindle misorientation, or spindle assembly defect do not undergo the metaphase-anaphase transition for chromosome segregation and fail to exit from mitosis. The spindle assembly checkpoint activates Mad2, which in turn prevents chromosome segregation by inhibiting degradation of the securin Pds1. Moreover, Pds1 is phosphorylated and stabilized in response to DNA damage in a Chk1-dependent manner. The spindle checkpoint is also involved in the Cdc14 release from the nucleolus. Cdc14 dephosphorylates Swi5, Sic1, and Cdh1, leading to inhibition of Cdc28 and degradation of cyclin required for mitotic exit.
